Organism: Rugamonas fusca. Proteins placed by automatic annotation (unreviewed entries).

Sub-pathway: S-adenosyl-L-methionine from L-methionine
Step 1 of 1: methionine adenosyltransferase (EC 2.5.1.6). Genes: metK (H3H36_21915, A0A7W2I8Y1)
  L-methionine + ATP + H2O = S-adenosyl-L-methionine + phosphate + diphosphate [RHEA:21080]

Pathway: S-adenosyl-L-methionine biosynthesis (amino-acid biosynthesis) in Rugamonas fusca.
